Path2Models BMID000000142098: Glucosinolate biosynthesis
Organism: Mycobacterium liflandii (strain 128FXT)
3 reactions and 2 genes.
The model assigns no subsystems; reactions are grouped by the KEGG pathway of their KEGG reaction, so a group may be only a fragment of its pathway. Arrows are two-way because the pipeline did not curate directions.

1. L-Valine:2-oxoglutarate aminotransferase (MNXR32586_i), EC 2.6.1.42, 2.6.1.6
   3-methyl-2-oxobutanoate + L-glutamate <=> L-valine zwitterion + 2-oxoglutarate  (intracellular)
   Genes: MULP_03487 or MULP_00603

2. L-Isoleucine:2-oxoglutarate aminotransferase (MNXR31743_i), EC 2.6.1.42, 2.6.1.67
   2-oxoglutarate + L-isoleucine zwitterion <=> (S)-3-methyl-2-oxovalerate + L-glutamate  (intracellular)
   Genes: MULP_03487

3. L-Leucine:2-oxoglutarate aminotransferase (MNXR31792_i), EC 2.6.1.42, 2.6.1.6, 2.6.1.67
   4-methyl-2-oxopentanoate + L-glutamate <=> L-leucine zwitterion + 2-oxoglutarate  (intracellular)
   Genes: MULP_03487

Genes: MULP_03487, MULP_00603